A KEGG organism pathway
Organism: Lachancea thermotolerans (Eukaryotes > Fungi > Ascomycetes > Saccharomycetes)
Derived from the reference map by orthology, which does not show that the pathway is active here.

Reactions
  cis-4-Hydroxy-D-proline => 1-Pyrroline-4-hydroxy-2-carboxylate. cis-4-Hydroxy-D-proline + Oxygen <=> 1-Pyrroline-4-hydroxy-2-carboxylate + Hydrogen peroxide (R04221, EC 1.4.3.3). Catalysed by D-amino-acid oxidase: KLTH0A02772g, KLTH0H13090g.
  D-Arginine => D-Ornithine. D-Arginine + H2O <=> D-Ornithine + Urea (R02458, EC 3.5.3.10). Catalysed by guanidinobutyrase / D-arginase: KLTH0B06006g, KLTH0C07502g.
  D-Ornithine => 5-Amino-2-oxopentanoic acid. D-Ornithine + H2O + Oxygen <=> 5-Amino-2-oxopentanoic acid + Ammonia + Hydrogen peroxide (R02457, EC 1.4.3.3). Catalysed by D-amino-acid oxidase: KLTH0A02772g, KLTH0H13090g.
  D-Arginine => 5-Guanidino-2-oxopentanoate. D-Arginine + H2O + Oxygen <=> 5-Guanidino-2-oxopentanoate + Ammonia + Hydrogen peroxide (R02923, EC 1.4.3.3). Catalysed by D-amino-acid oxidase: KLTH0A02772g, KLTH0H13090g.
  D-Serine <=> Pyruvate. D-Serine <=> Pyruvate + Ammonia (R00221, EC 4.3.1.18). Catalysed by D-serine ammonia-lyase: KLTH0A07986g, KLTH0E03102g.
  D-Proline => 1-Pyrroline-2-carboxylate. D-Proline + Oxygen <=> 1-Pyrroline-2-carboxylate + Hydrogen peroxide (R02894, EC 1.4.3.3). Catalysed by D-amino-acid oxidase: KLTH0A02772g, KLTH0H13090g.

This pathway is D-Amino acid metabolism - Lachancea thermotolerans.
KEGG pathway lth00470
Class: Metabolism > Metabolism of other amino acids
